Carbohydrate-active enzymes of one genome, by CAZy family (locus or protein name [GenBank protein]).
Glycoside Hydrolases (GH) in 18 proteins; GlycosylTransferases (GT) in 28 proteins; Carbohydrate Esterases (CE) in 1 proteins; Carbohydrate-Binding Modules (CBM) in 3 proteins

GH1
  BC336_0038 (fragment) [AXI14190.1]
  BC336_1096 (fragment) [AXI15172.1]
  BC336_1097 (fragment) [AXI15173.1]
  BC336_0258 (fragment) [AXI14388.1]
GH2
  BC336_1064 [AXI15142.1]
GH4
  BC336_1598 (fragment) [AXI15649.1]
GH13
  BC336_1554 (fragment) [AXI15611.1]
  BC336_0163 (fragment) [AXI14305.1]
  BC336_0049 (fragment) [AXI14199.1]
  BC336_1565 (fragment) [AXI15619.1]
GH25
  BC336_0022 [AXI14176.1]
  BC336_0479 [AXI14595.1]
GH31+CBM32
  BC336_0166 [AXI14308.1]
GH32
  BC336_1550 (fragment) [AXI15607.1]
  BC336_1549 (fragment) [AXI15606.1]
GH73
  BC336_0193 [AXI14335.1]
  BC336_0405 [AXI14528.1]
GHnc
  BC336_0852 (fragment) [AXI14945.1]
GT1
  BC336_1725 (fragment) [AXI15767.1]
  BC336_1726 (fragment) [AXI15768.1]
GT2
  BC336_1468 [AXI15527.1]
  BC336_0051 [AXI14201.1]
  BC336_1855 [AXI15884.1]
  BC336_1686 [AXI15732.1]
  BC336_0151 [AXI14293.1]
GT4
  BC336_1607 [AXI15658.1]
  BC336_1608 [AXI15659.1]
  BC336_1685 [AXI15731.1]
  BC336_0396 [AXI14520.1]
  BC336_1724 [AXI15766.1]
GT8
  BC336_0108 [AXI14252.1]
  BC336_0107 (fragment) [AXI14251.1]
  BC336_0106 (fragment) [AXI14250.1]
  BC336_1516 [AXI15574.1]
GT14
  BC336_1693 (fragment) [AXI15737.1]
GT26
  BC336_0395 [AXI14519.1]
GT28
  BC336_0669 [AXI14777.1]
GT32
  BC336_0397 [AXI14521.1]
GT51
  BC336_1363 [AXI15433.1]
  BC336_0893 [AXI14984.1]
GT111
  BC336_1690 [AXI15735.1]
  BC336_1684 [AXI15730.1]
GT113
  BC336_1682 (fragment) [AXI15728.1]
GT119
  BC336_0692 [AXI14800.1]
  BC336_0643 [AXI14753.1]
GT128
  BC336_1723 [AXI15765.1]
CE9
  BC336_0167 [AXI14309.1]
CBM50
  BC336_0766 [AXI14868.1]
CBM50+CBM50
  BC336_0138 [AXI14280.1]

The entry described above is Lactobacillus delbrueckii subsp. bulgaricus L99.